L-isoleucine biosynthesis I (from threonine)

Organism: Synechococcus elongatus PCC 7942
Source: SynelCyc 26.5
This pathway was predicted computationally in this organism.

Identifier: ILEUSYN-PWY
Pathway class: L-isoleucine Biosynthesis
Part of: superpathway of branched amino acid biosynthesis; superpathway of L-isoleucine biosynthesis I
Linked pathways: L-threonine -> L-threonine biosynthesis
Evidence: computational

Steps:
1. L-threonine => (2Z)-2-aminobut-2-enoate + H2O + H+ (RXN-15122)
   no enzyme is linked to this step in the database
2. (2Z)-2-aminobut-2-enoate => 2-iminobutanoate (RXN-15121; spontaneous)
3. H+ + 2-iminobutanoate + H2O => 2-oxobutanoate + ammonium (EC 3.5.99; RXN-15123; spontaneous)
   follows step 1
4. H+ + pyruvate + 2-oxobutanoate => (S)-2-aceto-2-hydroxybutanoate + CO2 (EC 2.2.1.6; ACETOOHBUTSYN-RXN)
   enzyme: acetolactate synthase, encoded by ilvN (SYNPCC7942_2434) + ilvB (SYNPCC7942_0139)
   follows step 1
5. H+ + (S)-2-aceto-2-hydroxybutanoate + NADPH => (R)-2,3-dihydroxy-3-methylpentanoate + NADP+ (EC 1.1.1.86; ACETOOHBUTREDUCTOISOM-RXN)
   enzyme: ketol-acid reductoisomerase, encoded by ilvC (SYNPCC7942_1552)
6. (R)-2,3-dihydroxy-3-methylpentanoate => (S)-3-methyl-2-oxopentanoate + H2O (EC 4.2.1.9; DIHYDROXYMETVALDEHYDRAT-RXN)
   enzyme: dihydroxy-acid dehydratase, encoded by ilvD (SYNPCC7942_0626)
7. L-glutamate + (S)-3-methyl-2-oxopentanoate => L-isoleucine + 2-oxoglutarate (EC 2.6.1.42; BRANCHED-CHAINAMINOTRANSFERILEU-RXN)
   enzyme: branched-chain amino acid aminotransferase, encoded by ilvE (SYNPCC7942_1029)
   enzyme: probable branched-chain amino acid aminotransferase, encoded by pabC (SYNPCC7942_1335)

Genes (6): ilvN, ilvB, ilvC, ilvD, ilvE, pabC
